MapMan bin: Secondary metabolism > phenolics > flavonoid biosynthesis > flavones
Species: Gossypium hirsutum
Database: MapMan bin assignment (PLAZA 5.0)
Identifier: 9.2.2.4
Parent bin: Secondary metabolism > phenolics > flavonoid biosynthesis
Child terms with annotated genes: Secondary metabolism > phenolics > flavonoid biosynthesis > flavones > type-I flavone synthase (3); Secondary metabolism > phenolics > flavonoid biosynthesis > flavones > type-II flavone synthase (2)

Secondary metabolism > phenolics > flavonoid biosynthesis > flavones > type-I flavone synthase (3):
Gohir.D12G247000, Gohir.A12G246300, Gohir.A08G105000

Secondary metabolism > phenolics > flavonoid biosynthesis > flavones > type-II flavone synthase (2):
Gohir.A13G120300, Gohir.D13G126200
